Vibrio cholerae infection - Mirounga angustirostris (Northern elephant seal)
KEGG pathway mano05110
Organism: Mirounga angustirostris (Northern elephant seal) (Eukaryotes > Animals > Mammals > Carnivora)
The steps and any description are KEGG's general ones. This genome's genes are matched to them by orthology.
Only part of this genome's gene assignments is listed here.
Class: Human Diseases > Infectious disease: bacterial

[Interactions and regulation (reference wiring, genes placed by orthology)]
ATP6V1A group (ATP6V1A, ATP6V1B2, ATP6V1B1, ATP6V1C2, ATP6V1C1, ATP6V1D, ATP6V1E1, ATP6V1E2, ATP6V1F, ATP6V1G3, ATP6V1G1, ATP6V0E2, ATP6V0E1, ATP6V0A4, ATP6V0A2, ATP6V0A1, TCIRG1, ATP6V0D1, ATP6V0D2, ATP6V1H, ATP6V0C, ATP6V0B, 123862422 [ATPeV1E], 123856617 [ATPeV1G], 123855802 [ATPeV0E], 123853305 [ATPeV0D]) activates H+ by phosphorylation.
ERO1A activates PDIA4.
KCNQ1 activates Potassium cation by phosphorylation.
KCNQ1 activates PRKACA/PRKACB, SLC12A2 and ADCY3/ADCY9 by phosphorylation via 3',5'-Cyclic AMP.
PRKACA/PRKACB activates ADCY3/ADCY9 by phosphorylation via 3',5'-Cyclic AMP.
PRKACA/PRKACB activates CFTR by phosphorylation.
CFTR activates Cl- by phosphorylation.
SLC12A2 activates Potassium cation, Sodium cation and Cl- by phosphorylation.
SLC12A2 activates PRKACA/PRKACB and ADCY3/ADCY9 by phosphorylation via 3',5'-Cyclic AMP.
123853847 [PRKCA] activates PLCG1/PLCG2 by phosphorylation via Diacylglycerol.
123853847 [PRKCA] activates ACTB/ACTG1 by phosphorylation.

[Genes]
PLCG1 (123851785): phosphatidylinositol phospholipase C, gamma-1 [K01116; EC 3.1.4.11]
ATP6V1H (123859069): V-type H+-transporting ATPase subunit H [K02144]
ATP6V1A (123862835): V-type H+-transporting ATPase subunit A [K02145; EC 7.1.2.2]
123853305: V-type H+-transporting ATPase subunit d [K02146]
ATP6V0D1 (123855356): V-type H+-transporting ATPase subunit d [K02146]
ATP6V0D2 (123858928): V-type H+-transporting ATPase subunit d [K02146]
ATP6V1B2 (123848003): V-type H+-transporting ATPase subunit B [K02147]
ATP6V1B1 (123851189): V-type H+-transporting ATPase subunit B [K02147]
ATP6V1C2 (123850826): V-type H+-transporting ATPase subunit C [K02148]
ATP6V1C1 (123858825): V-type H+-transporting ATPase subunit C [K02148]
ATP6V1D (123861708): V-type H+-transporting ATPase subunit D [K02149]
ATP6V1E1 (123844101): V-type H+-transporting ATPase subunit E [K02150]
ATP6V1E2 (123850517): V-type H+-transporting ATPase subunit E [K02150]
123862422: V-type H+-transporting ATPase subunit E [K02150]
ATP6V1F (123835330): V-type H+-transporting ATPase subunit F [K02151]
ATP6V1G3 (123845359): V-type H+-transporting ATPase subunit G [K02152]
ATP6V1G1 (123849935): V-type H+-transporting ATPase subunit G [K02152]
123856617: V-type H+-transporting ATPase subunit G [K02152]
ATP6V0E2 (123835191): V-type H+-transporting ATPase subunit e [K02153]
123855802: V-type H+-transporting ATPase subunit e [K02153]
ATP6V0E1 (123861759): V-type H+-transporting ATPase subunit e [K02153]
ATP6V0A4 (123836097): V-type H+-transporting ATPase subunit a [K02154]
ATP6V0A2 (123853147): V-type H+-transporting ATPase subunit a [K02154]
ATP6V0A1 (123853985): V-type H+-transporting ATPase subunit a [K02154]
TCIRG1 (123856877): V-type H+-transporting ATPase subunit a [K02154]
ATP6V0C (123844373): V-type H+-transporting ATPase 16kDa proteolipid subunit [K02155]
123853847: classical protein kinase C alpha type [K02677; EC 2.7.11.13]
ATP6V0B (123859700): V-type H+-transporting ATPase 21kDa proteolipid subunit [K03661]
PRKACA (123834019): protein kinase A [K04345; EC 2.7.11.11]
PRKACB (123859456): protein kinase A [K04345; EC 2.7.11.11]
KCNQ1 (123856846): potassium voltage-gated channel KQT-like subfamily member 1 [K04926]
CFTR (123836125): cystic fibrosis transmembrane conductance regulator [K05031; EC 5.6.1.6]
ACTB (123844897): actin beta/gamma 1 [K05692]
ACTG1 (123853674): actin beta/gamma 1 [K05692]
PLCG2 (123855225): phosphatidylinositol phospholipase C, gamma-2 [K05859; EC 3.1.4.11]
TJP2 (123849539): tight junction protein 2 [K06098]
SEC61G (123835740): protein transport protein SEC61 subunit gamma and related proteins [K07342]
123857953: protein transport protein SEC61 subunit gamma and related proteins [K07342]
ADCY3 (123850878): adenylate cyclase 3 [K08043; EC 4.6.1.1]
ADCY9 (123840677): adenylate cyclase 9 [K08049; EC 4.6.1.1]
SEC61B (123849833): protein transport protein SEC61 subunit beta [K09481]
PDIA4 (123835202): protein disulfide-isomerase A4 [K09582; EC 5.3.4.1]
KDELR3 (123843253): ER lumen protein retaining receptor [K10949]
KDELR2 (123844880): ER lumen protein retaining receptor [K10949]
KDELR1 (123855822): ER lumen protein retaining receptor [K10949]
ERO1A (123862182): ERO1-like protein alpha [K10950; EC 1.8.4.-]
SLC12A2 (123855934): solute carrier family 12 (sodium/potassium/chloride transporter), member 2 [K10951]
SEC61A2 (123844228): protein transport protein SEC61 subunit alpha [K10956]
SEC61A1 (123864013): protein transport protein SEC61 subunit alpha [K10956]
